Organism: Miscanthus sinensis
Source: MapMan bin assignment (PLAZA 5.0)

Genes assigned to this bin (3):
- Misin11G196600
- Misin12G188200
- Misin12G188300

MapMan bin: Cytoskeleton organisation > microtubular network > microtubule Tubulin heterodimer formation > gamma-Tubulin Ring Complex (gamma-TuRC) > component GCP6
Identifier: 20.1.2.1.6
Parent bin: Cytoskeleton organisation > microtubular network > microtubule Tubulin heterodimer formation > gamma-Tubulin Ring Complex (gamma-TuRC)
